2027290.27 (emmamglass/ProbioticsAndWomensHealth): Streptomycin biosynthesis
Organism: Providencia huaxiensis
6 reactions and 18 genes.
The model file names no subsystems; reactions are grouped by the subsystem or pathway that their identifiers have in BiGG, VMH, KEGG or MetaCyc, so a group may be only a fragment of its pathway.
The model names genes by KEGG entries, such as caba:SBC2_11180. These are probably homologs, not this organism's own genes.

- D-Glucose + ATP ⇌ ADP + H+ + D-glucose-6-phosphate in the cytosol. Hexokinase (EC 2.7.1.1, 2.7.1.2), encoded by caba:SBC2_11180 or kol:Kole_1870 or hhl:Halha_2127 or miu:ABE85_02535 or mnr:ACZ75_24340 or myl:C3E77_01360 or byi:BYI23_A007240 or gym:GYMC10_4090 or masw:AM586_23275.
- Inositol 3-phosphate + H2O → Phosphate + L-Inositol in the cytosol. Myo-Inositol-1(Or 4)-Monophosphatase (EC 3.1.3.25), encoded by prq:CYG50_02040 or mex:Mext_4559.
- L-Inositol + NAD ⇌ 2-Inosose + NADH + H+ in the cytosol. myo-Inositol:NAD+ 2-oxidoreductase (EC 1.1.1.18), encoded by tpe:Tpen_1013 or tma:TM0414 or prq:CYG50_22320.
- Glucose-1-phosphate + TTP ⇌ PPi + dTDPglucose in the cytosol. Dttp:Alpha-D-Glucose-1-Phosphate Thymidylyltransferase (EC 2.7.7.24), encoded by prq:CYG50_17660.
- dTDPglucose → dTDP-4-oxo-6-deoxy-D-glucose + H2O in the cytosol. Dtdp-Glucose 4,6-Dehydratase (EC 4.2.1.46), encoded by hma:rrnAC2178 or prq:CYG50_17655.
- Streptomycin + ATP ⇌ Streptomycin 6-phosphate + ADP + H+ in the cytosol. ATP:streptomycin 6-phosphotransferase (EC 2.7.1.72), encoded by esl:O3K_00460.